Coenzyme A biosynthesis in Motilibacter peucedani

Class: Cofactor biosynthesis. Proteins placed by automatic annotation (unreviewed entries).

Sub-pathway: CoA from (R)-pantothenate
Step 1 of 5: pantothenate kinase (EC 2.7.1.33). Genes: coaX (CLV35_1714, A0A420XPS9)
  (R)-pantothenate + ATP = (R)-4'-phosphopantothenate + ADP + H(+) [RHEA:16373]
Step 3 of 5: phosphopantothenoylcysteine decarboxylase (EC 4.1.1.36); phosphopantothenate--cysteine ligase (CTP) (EC 6.3.2.5). Genes: coaBC (CLV35_1482, A0A420XSD8)
  N-[(R)-4-phosphopantothenoyl]-L-cysteine + H(+) = (R)-4'-phosphopantetheine + CO2 [RHEA:16793]
  (R)-4'-phosphopantothenate + L-cysteine + CTP = N-[(R)-4-phosphopantothenoyl]-L-cysteine + CMP + diphosphate + H(+) [RHEA:19397]
Step 4 of 5: pantetheine-phosphate adenylyltransferase (EC 2.7.7.3). Genes: coaD (CLV35_1017, A0A420XR58)
  (R)-4'-phosphopantetheine + ATP + H(+) = 3'-dephospho-CoA + diphosphate [RHEA:19801]
Step 5 of 5: dephospho-CoA kinase (EC 2.7.1.24). Genes: coaE (CLV35_0038, A0A420XVT9)
  3'-dephospho-CoA + ATP = ADP + CoA + H(+) [RHEA:18245]
